# Ubiquinone and other terpenoid-quinone biosynthesis - Vibrio coralliilyticus RE98
KEGG pathway vcy00130
Organism: Vibrio coralliilyticus RE98 (Prokaryotes > Bacteria > other Gammaproteobacteria > Vibrio)
Projected from a reference pathway through KEGG orthologs, so not all of it need apply to this organism.
Class: Metabolism > Metabolism of cofactors and vitamins

[Menaquinone biosynthesis, chorismate (+ polyprenyl-PP) => menaquinol (module M00116, complete in this genome)]
(1) Chorismate <=> Isochorismate (R01717, EC 5.4.4.2). Catalysed by menaquinone-specific isochorismate synthase: IX92_04405.
(2) Isochorismate => 2-Succinyl-5-enolpyruvyl-6-hydroxy-3-cyclohexene-1-carboxylate. Isochorismate + 2-Oxoglutarate <=> 2-Succinyl-5-enolpyruvyl-6-hydroxy-3-cyclohexene-1-carboxylate + CO2 (R08165, EC 2.2.1.9). Catalysed by 2-succinyl-5-enolpyruvyl-6-hydroxy-3-cyclohexene-1-carboxylate synthase: IX92_04410.
(3) 2-Succinyl-5-enolpyruvyl-6-hydroxy-3-cyclohexene-1-carboxylate => (1R,6R)-6-Hydroxy-2-succinylcyclohexa-2,4-diene-1-carboxylate. 2-Succinyl-5-enolpyruvyl-6-hydroxy-3-cyclohexene-1-carboxylate <=> (1R,6R)-6-Hydroxy-2-succinylcyclohexa-2,4-diene-1-carboxylate + Pyruvate (R08166, EC 4.2.99.20). Catalysed by 2-succinyl-6-hydroxy-2,4-cyclohexadiene-1-carboxylate synthase: IX92_04415.
(4) (1R,6R)-6-Hydroxy-2-succinylcyclohexa-2,4-diene-1-carboxylate => 2-Succinylbenzoate. 2-Succinylbenzoate + H2O <=> (1R,6R)-6-Hydroxy-2-succinylcyclohexa-2,4-diene-1-carboxylate (R04031, EC 4.2.1.113). Catalysed by o-succinylbenzoate synthase: IX92_04425.
(5) 2-Succinylbenzoate => 2-Succinylbenzoyl-CoA. ATP + 2-Succinylbenzoate + CoA <=> AMP + Diphosphate + 2-Succinylbenzoyl-CoA (R04030, EC 6.2.1.26). Catalysed by o-succinylbenzoate---CoA ligase: IX92_04430.
(6) 2-Succinylbenzoyl-CoA <=> 1,4-Dihydroxy-2-naphthoyl-CoA. 2-Succinylbenzoyl-CoA <=> 1,4-Dihydroxy-2-naphthoyl-CoA + H2O (R07263, EC 4.1.3.36). Catalysed by naphthoate synthase: IX92_04420.
(7) 1,4-Dihydroxy-2-naphthoyl-CoA => 1,4-Dihydroxy-2-naphthoate. 1,4-Dihydroxy-2-naphthoyl-CoA + H2O <=> 1,4-Dihydroxy-2-naphthoate + CoA (R07262, EC 3.1.2.28). Catalysed by 1,4-dihydroxy-2-naphthoyl-CoA hydrolase: IX92_20370.
(8) 1,4-Dihydroxy-2-naphthoate + all-trans-Polyprenyl diphosphate => Demethylmenaquinol. all-trans-Polyprenyl diphosphate + 1,4-Dihydroxy-2-naphthoate <=> Demethylmenaquinol + Diphosphate + CO2 (R10757, EC 2.5.1.74). Catalysed by 1,4-dihydroxy-2-naphthoate polyprenyltransferase: IX92_14060.
(9) Demethylmenaquinol => Menaquinol. Demethylmenaquinol + S-Adenosyl-L-methionine <=> Menaquinol + S-Adenosyl-L-homocysteine (R09736, EC 2.1.1.163). Catalysed by demethylmenaquinone methyltransferase / 2-methoxy-6-polyprenyl-1,4-benzoquinol methylase: ubiE (IX92_00315).

[Ubiquinone biosynthesis, prokaryotes, chorismate (+ polyprenyl-PP) => ubiquinol (module M00117, complete in this genome)]
(1) Chorismate <=> 4-Hydroxybenzoate. 4-Hydroxybenzoate + Pyruvate <=> Chorismate (R01302, EC 4.1.3.40). Catalysed by chorismate lyase: IX92_00890.
(2) 4-Hydroxybenzoate + all-trans-Polyprenyl diphosphate => 4-Hydroxy-3-polyprenylbenzoate. all-trans-Polyprenyl diphosphate + 4-Hydroxybenzoate <=> 4-Hydroxy-3-polyprenylbenzoate + Diphosphate (R05000, EC 2.5.1.39). Catalysed by 4-hydroxybenzoate polyprenyltransferase: ubiA (IX92_00895).
(3) 4-Hydroxy-3-polyprenylbenzoate => 2-Polyprenylphenol. 2-Polyprenylphenol + CO2 <=> 4-Hydroxy-3-polyprenylbenzoate (R04985, EC 4.1.1.98). Catalysed by 4-hydroxy-3-polyprenylbenzoate decarboxylase: IX92_00630; flavin prenyltransferase: IX92_13600.
(4) 2-Polyprenylphenol => 2-Polyprenyl-6-hydroxyphenol. 2-Polyprenylphenol + NADPH + H+ + Oxygen <=> 2-Polyprenyl-6-hydroxyphenol + NADP+ + H2O (R08768, EC 1.14.13.240). Catalysed by 2-polyprenylphenol 6-hydroxylase: IX92_01705.
(5) 2-Polyprenyl-6-hydroxyphenol => 2-Polyprenyl-6-methoxyphenol. 2-Polyprenyl-6-hydroxyphenol + S-Adenosyl-L-methionine <=> 2-Polyprenyl-6-methoxyphenol + S-Adenosyl-L-homocysteine (R08769, EC 2.1.1.222). Catalysed by 2-polyprenyl-6-hydroxyphenyl methylase / 3-demethylubiquinone-9 3-methyltransferase: IX92_08215.
(6) 2-Polyprenyl-6-methoxyphenol => 2-Methoxy-6-all-trans-polyprenyl-1,4-benzoquinol. 2-Polyprenyl-6-methoxyphenol + Oxygen <=> 2-Methoxy-6-all-trans-polyprenyl-1,4-benzoquinol + H2O (R12658, EC 1.14.13.-). Catalysed by 2-octaprenyl-6-methoxyphenol hydroxylase: IX92_01700.
(7) 2-Methoxy-6-all-trans-polyprenyl-1,4-benzoquinol => 5-Methoxy-2-methyl-3-(all-trans-polyprenyl)benzene-1,4-diol. S-Adenosyl-L-methionine + 2-Methoxy-6-all-trans-polyprenyl-1,4-benzoquinol <=> S-Adenosyl-L-homocysteine + 5-Methoxy-2-methyl-3-(all-trans-polyprenyl)benzene-1,4-diol (R09737, EC 2.1.1.201). Catalysed by demethylmenaquinone methyltransferase / 2-methoxy-6-polyprenyl-1,4-benzoquinol methylase: ubiE.
(8) 5-Methoxy-2-methyl-3-(all-trans-polyprenyl)benzene-1,4-diol => 3-Demethylubiquinol. 5-Methoxy-2-methyl-3-(all-trans-polyprenyl)benzene-1,4-diol + Reduced acceptor + Oxygen <=> 3-Demethylubiquinol + Acceptor + H2O (R12067, EC 1.14.99.60). Catalysed by 3-demethoxyubiquinol 3-hydroxylase: ubiF (IX92_11545).
(9) 3-Demethylubiquinol => Ubiquinol. S-Adenosyl-L-methionine + 3-Demethylubiquinol <=> S-Adenosyl-L-homocysteine + Ubiquinol (R12657, EC 2.1.1.64). Catalysed by 2-polyprenyl-6-hydroxyphenyl methylase / 3-demethylubiquinone-9 3-methyltransferase: IX92_08215.

[Further reactions]
  Phylloquinone => Phylloquinol. Phylloquinone + NADH + H+ <=> Phylloquinol + NAD+ (R03816, EC 1.6.5.2). Catalysed by NAD(P)H dehydrogenase (quinone): IX92_06960; NAD(P)H dehydrogenase (quinone): IX92_11035.
  Links 2-Polyprenyl-3-methyl-6-methoxy-1,4-benzoquinone and 2-Polyprenyl-3-methyl-5-hydroxy-6-methoxy-1,4-benzoquinone. 2-Polyprenyl-3-methyl-6-methoxy-1,4-benzoquinone + Reduced acceptor + Oxygen <=> 2-Polyprenyl-3-methyl-5-hydroxy-6-methoxy-1,4-benzoquinone + Acceptor + H2O (R08775, EC 1.14.13.-). Catalysed by 3-demethoxyubiquinol 3-hydroxylase: ubiF.
  Menaquinone => Menaquinol. Menaquinone + H+ + NADH <=> Menaquinol + NAD+ (R02964, EC 1.6.5.2). Catalysed by NAD(P)H dehydrogenase (quinone): IX92_06960; NAD(P)H dehydrogenase (quinone): IX92_11035.
  3-(4-Hydroxyphenyl)pyruvate => Homogentisate. 3-(4-Hydroxyphenyl)pyruvate + Oxygen <=> Homogentisate + CO2 (R02521, EC 1.13.11.27). Catalysed by 4-hydroxyphenylpyruvate dioxygenase: IX92_06120.
  2-Polyprenyl-6-methoxyphenol + Oxygen <=> 2-Polyprenyl-6-methoxy-1,4-benzoquinone + H2O (R08773, EC 1.14.13.-). Catalysed by 2-octaprenyl-6-methoxyphenol hydroxylase: IX92_01700.
  2-Polyprenyl-6-methoxy-1,4-benzoquinone + S-Adenosyl-L-methionine <=> 2-Polyprenyl-3-methyl-6-methoxy-1,4-benzoquinone + S-Adenosyl-L-homocysteine (R08774). Catalysed by demethylmenaquinone methyltransferase / 2-methoxy-6-polyprenyl-1,4-benzoquinol methylase: ubiE.

[Modules complete in this genome]
  Menaquinone biosynthesis, chorismate (+ polyprenyl-PP) => menaquinol (M00116)
  Ubiquinone biosynthesis, prokaryotes, chorismate (+ polyprenyl-PP) => ubiquinol (M00117)
